TRNA-queuosine biosynthesis in Labilithrix luteola

Class: tRNA modification. Proteins placed by automatic annotation (unreviewed entries).

Member: tRNA-guanosine(34) preQ1 transglycosylase (EC 2.4.2.29). Genes: tgt (AKJ09_10112, A0A0K1QCH6)
  7-aminomethyl-7-carbaguanine + guanosine(34) in tRNA = 7-aminomethyl-7-carbaguanosine(34) in tRNA + guanine [RHEA:24104]
Member: S-adenosylmethionine:tRNA ribosyltransferase-isomerase (EC 2.4.99.17). Genes: queA (AKJ09_10111, A0A0K1QCJ5)
  7-aminomethyl-7-carbaguanosine(34) in tRNA + S-adenosyl-L-methionine = epoxyqueuosine(34) in tRNA + adenine + L-methionine + 2 H(+) [RHEA:32155]
